Organism: Erigeron canadensis
Source: MapMan bin assignment (PLAZA 5.0)

Genes assigned to this bin (1):
- ECA236G3723

MapMan bin: Protein biosynthesis > ribosome biogenesis > small ribosomal subunit (SSU) > SSU processome > pre-40S ribosomal subunit nuclear assembly > UtpB module > assembly factor (UTP6)
Identifier: 17.1.3.2.1.3.6
Parent bin: Protein biosynthesis > ribosome biogenesis > small ribosomal subunit (SSU) > SSU processome > pre-40S ribosomal subunit nuclear assembly > UtpB module
